Pentose phosphate pathway in Streptococcus constellatus subsp. pharyngis SK1060 = CCUG 46377

Class: Carbohydrate degradation. Proteins placed by automatic annotation (unreviewed entries).

Sub-pathway: D-ribose 5-phosphate from D-ribulose 5-phosphate (non-oxidative stage)
Step 1 of 1: ribose-5-phosphate isomerase (EC 5.3.1.6). Genes: rpiA (ANG5_0808, F9P8E5)
  aldehydo-D-ribose 5-phosphate = D-ribulose 5-phosphate [RHEA:14657]

Sub-pathway: D-ribulose 5-phosphate from D-glucose 6-phosphate (oxidative stage)
Step 1 of 3: glucose-6-phosphate dehydrogenase (NADP(+)) (EC 1.1.1.49); glucose-6-phosphate dehydrogenase [NAD(P)(+)] (EC 1.1.1.363). Genes: zwf (ANG5_0416, F9P8N9)
  D-glucose 6-phosphate + NADP(+) = 6-phospho-D-glucono-1,5-lactone + NADPH + H(+) [RHEA:15841]
Step 3 of 3: phosphogluconate dehydrogenase (NADP(+)-dependent, decarboxylating) (EC 1.1.1.44). Genes: ANG5_1885 (F9P787)
  6-phospho-D-gluconate + NADP(+) = D-ribulose 5-phosphate + CO2 + NADPH [RHEA:10116]
